MapMan bin: Protein homeostasis > ubiquitin-proteasome system
Species: Cenchrus purpureus
Database: MapMan bin assignment (PLAZA 5.0)
Identifier: 19.2
Parent bin: Protein homeostasis
Child terms with annotated genes: Protein homeostasis > ubiquitin-proteasome system > N-degron pathways (82); Protein homeostasis > ubiquitin-proteasome system > ubiquitin-fold protein conjugation (947); Protein homeostasis > ubiquitin-proteasome system > ubiquitin-fold protein deconjugation (157); Protein homeostasis > ubiquitin-proteasome system > membrane-associated protein degradation (76); Protein homeostasis > ubiquitin-proteasome system > 26S proteasome (128)

Protein homeostasis > ubiquitin-proteasome system > N-degron pathways (82):
- GWHGAORA019029
- GWHGAORA037775
- GWHGAORA000234
- GWHGAORA052394
- GWHGAORA057032
- GWHGAORA053275
- GWHGAORA064410
- GWHGAORA002954
- GWHGAORA064506
- GWHGAORA020894
- GWHGAORA039052
- GWHGAORA024479
- GWHGAORA056854
- GWHGAORA032573
- GWHGAORA021319
- GWHGAORA041312
- GWHGAORA051583
- GWHGAORA018209
- GWHGAORA059880
- GWHGAORA051552
- GWHGAORA026234
- GWHGAORA017030
- GWHGAORA057117
- GWHGAORA026854
- GWHGAORA041116
- GWHGAORA029488
- GWHGAORA039313
- GWHGAORA059421
- GWHGAORA019048
- GWHGAORA055437
- GWHGAORA054449
- GWHGAORA063187
- GWHGAORA027087
- GWHGAORA027304
- GWHGAORA039051
- GWHGAORA011772
- GWHGAORA024015
- GWHGAORA029360
- GWHGAORA024512
- GWHGAORA033500
- GWHGAORA044871
- GWHGAORA063538
- GWHGAORA059847
- GWHGAORA035401
- GWHGAORA054477
- GWHGAORA033478
- GWHGAORA036733
- GWHGAORA052343
- GWHGAORA018156
- GWHGAORA033922
- GWHGAORA041332
- GWHGAORA019030
- GWHGAORA021302
- GWHGAORA051550
- GWHGAORA043293
- GWHGAORA051568
- GWHGAORA034560
- GWHGAORA038100
- GWHGAORA013933
- GWHGAORA051536
- GWHGAORA035686
- GWHGAORA055189
- GWHGAORA014666
- GWHGAORA051584
- GWHGAORA057011
- GWHGAORA016989
- GWHGAORA002823
- GWHGAORA013329
- GWHGAORA037785
- GWHGAORA063164
- GWHGAORA041039
- GWHGAORA029655
- GWHGAORA033511
- GWHGAORA055725
- GWHGAORA055202
- GWHGAORA031533
- GWHGAORA013845
- GWHGAORA041358
- GWHGAORA019027
- GWHGAORA019068
- GWHGAORA003152
- GWHGAORA004083

Protein homeostasis > ubiquitin-proteasome system > ubiquitin-fold protein conjugation (947):
GWHGAORA062777, GWHGAORA046301, GWHGAORA034351, GWHGAORA057829, GWHGAORA040614, GWHGAORA064907, GWHGAORA024097, GWHGAORA020892, GWHGAORA021738, GWHGAORA039624, GWHGAORA000034, GWHGAORA033360, GWHGAORA007719, GWHGAORA024978, GWHGAORA027576, GWHGAORA030627, GWHGAORA049293, GWHGAORA048528, GWHGAORA014897, GWHGAORA001088, GWHGAORA023860, GWHGAORA048035, GWHGAORA054265, GWHGAORA002683, GWHGAORA061308,
GWHGAORA002515, GWHGAORA053275, GWHGAORA051968, GWHGAORA044725, GWHGAORA002533, GWHGAORA047427, GWHGAORA061475, GWHGAORA051706, GWHGAORA056961, GWHGAORA034447, GWHGAORA036552, GWHGAORA059052, GWHGAORA022751, GWHGAORA059515, GWHGAORA012186, GWHGAORA030648, GWHGAORA010176, GWHGAORA054002, GWHGAORA015967, GWHGAORA023919, GWHGAORA062893, GWHGAORA059913, GWHGAORA023676, GWHGAORA047714, GWHGAORA006510,
GWHGAORA063539, GWHGAORA045752, GWHGAORA008573, GWHGAORA045668, GWHGAORA044280, GWHGAORA001991, GWHGAORA003232, GWHGAORA031266, GWHGAORA034112, GWHGAORA029114, GWHGAORA059518, GWHGAORA021807, GWHGAORA039726, GWHGAORA057246, GWHGAORA059053, GWHGAORA038600, GWHGAORA030223, GWHGAORA060224, GWHGAORA037396, GWHGAORA020788, GWHGAORA013288, GWHGAORA054012, GWHGAORA063594, GWHGAORA053457, GWHGAORA026807,
GWHGAORA038405, GWHGAORA017552, GWHGAORA015136, GWHGAORA003378, GWHGAORA056310, GWHGAORA005001, GWHGAORA039091, GWHGAORA049779, GWHGAORA009015, GWHGAORA002010, GWHGAORA045222, GWHGAORA013551, GWHGAORA038507, GWHGAORA002650, GWHGAORA052993, GWHGAORA032190, GWHGAORA056376, GWHGAORA037454, GWHGAORA022500, GWHGAORA059454, GWHGAORA025364, GWHGAORA000160, GWHGAORA045520, GWHGAORA008862, GWHGAORA005699,
GWHGAORA016710, GWHGAORA060729, GWHGAORA001961, GWHGAORA062730, GWHGAORA023925, GWHGAORA016047, GWHGAORA049628, GWHGAORA051474, GWHGAORA024100, GWHGAORA060391, GWHGAORA059030, GWHGAORA016645, GWHGAORA062125, GWHGAORA021617, GWHGAORA004772, GWHGAORA055023, GWHGAORA002682, GWHGAORA036658, GWHGAORA030898, GWHGAORA054324, GWHGAORA000920, GWHGAORA021616, GWHGAORA016576, GWHGAORA034859, GWHGAORA053491,
GWHGAORA033009, GWHGAORA024107, GWHGAORA036570, GWHGAORA038247, GWHGAORA038207, GWHGAORA059691, GWHGAORA017206, GWHGAORA055141, GWHGAORA007147, GWHGAORA016003, GWHGAORA051243, GWHGAORA029940, GWHGAORA064878, GWHGAORA021619, GWHGAORA055725, GWHGAORA032132, GWHGAORA056473, GWHGAORA007286, GWHGAORA064477, GWHGAORA030701, GWHGAORA024954, GWHGAORA025561, GWHGAORA055246, GWHGAORA024569, GWHGAORA031268,
GWHGAORA064731, GWHGAORA035115, GWHGAORA046779, GWHGAORA036640, GWHGAORA035313, GWHGAORA060649, GWHGAORA044662, GWHGAORA030501, GWHGAORA020309, GWHGAORA008810, GWHGAORA004867, GWHGAORA046044, GWHGAORA016056, GWHGAORA024872, GWHGAORA008651, GWHGAORA025278, GWHGAORA033859, GWHGAORA011922, GWHGAORA017736, GWHGAORA042010, GWHGAORA025830, GWHGAORA041535, GWHGAORA019163, GWHGAORA033260, GWHGAORA037476,
GWHGAORA003361, GWHGAORA008790, GWHGAORA044423, GWHGAORA058462, GWHGAORA030072, GWHGAORA016061, GWHGAORA059042, GWHGAORA021794, GWHGAORA038598, GWHGAORA033032, GWHGAORA026440, GWHGAORA027604, GWHGAORA022686, GWHGAORA024884, GWHGAORA062245, GWHGAORA025111, GWHGAORA005689, GWHGAORA043236, GWHGAORA024105, GWHGAORA062335, GWHGAORA034964, GWHGAORA045171, GWHGAORA027210, GWHGAORA053347, GWHGAORA030895,
GWHGAORA054985, GWHGAORA055143, GWHGAORA045335, GWHGAORA008249, GWHGAORA039205, GWHGAORA022154, GWHGAORA026972, GWHGAORA064903, GWHGAORA019250, GWHGAORA053330, GWHGAORA043139, GWHGAORA024045, GWHGAORA053479, GWHGAORA012440, GWHGAORA010779, GWHGAORA025574, GWHGAORA063762, GWHGAORA036835, GWHGAORA054711, GWHGAORA017587, GWHGAORA044851, GWHGAORA044234, GWHGAORA059377, GWHGAORA004925, GWHGAORA046327,
GWHGAORA018156, GWHGAORA004084, GWHGAORA013814, GWHGAORA029219, GWHGAORA027081, GWHGAORA000036, GWHGAORA047426, GWHGAORA062695, GWHGAORA003944, GWHGAORA004811, GWHGAORA017540, GWHGAORA002876, GWHGAORA038185, GWHGAORA047609, GWHGAORA012222, GWHGAORA011724, GWHGAORA019961, GWHGAORA011753, GWHGAORA064620, GWHGAORA004528, GWHGAORA056044, GWHGAORA004481, GWHGAORA018488, GWHGAORA055150, GWHGAORA036137,
GWHGAORA008107, GWHGAORA025231, GWHGAORA055411, GWHGAORA040821, GWHGAORA035563, GWHGAORA032480, GWHGAORA028619, GWHGAORA016086, GWHGAORA051410, GWHGAORA017021, GWHGAORA029965, GWHGAORA027097, GWHGAORA024796, GWHGAORA049132, GWHGAORA033369, GWHGAORA063767, GWHGAORA000006, GWHGAORA014650, GWHGAORA027551, GWHGAORA011560, GWHGAORA026888, GWHGAORA012327, GWHGAORA010848, GWHGAORA065266, GWHGAORA027956,
GWHGAORA020981, GWHGAORA032003, GWHGAORA055154, GWHGAORA064444, GWHGAORA045395, GWHGAORA047929, GWHGAORA049807, GWHGAORA004835, GWHGAORA004238, GWHGAORA060948, GWHGAORA056366, GWHGAORA055596, GWHGAORA003778, GWHGAORA027351, GWHGAORA043890, GWHGAORA046223, GWHGAORA005856, GWHGAORA052942, GWHGAORA055336, GWHGAORA035909, GWHGAORA044443, GWHGAORA036709, GWHGAORA008124, GWHGAORA047507, GWHGAORA006515,
GWHGAORA013916, GWHGAORA033830, GWHGAORA011868, GWHGAORA041811, GWHGAORA017093, GWHGAORA051221, GWHGAORA063536, GWHGAORA018836, GWHGAORA034791, GWHGAORA045780, GWHGAORA004719, GWHGAORA029937, GWHGAORA054066, GWHGAORA008042, GWHGAORA061924, GWHGAORA022481, GWHGAORA030513, GWHGAORA049595, GWHGAORA022974, GWHGAORA039840, GWHGAORA059572, GWHGAORA024848, GWHGAORA014485, GWHGAORA026496, GWHGAORA060328,
GWHGAORA011923, GWHGAORA007013, GWHGAORA051431, GWHGAORA062852, GWHGAORA008860, GWHGAORA041537, GWHGAORA026962, GWHGAORA062771, GWHGAORA012169, GWHGAORA030896, GWHGAORA035528, GWHGAORA021634, GWHGAORA055431, GWHGAORA016104, GWHGAORA053846, GWHGAORA050609, GWHGAORA060308, GWHGAORA007262, GWHGAORA008501, GWHGAORA035437, GWHGAORA059513, GWHGAORA047649, GWHGAORA047239, GWHGAORA012246, GWHGAORA016688,
GWHGAORA030517, GWHGAORA002502, GWHGAORA036160, GWHGAORA006520, GWHGAORA059018, GWHGAORA039790, GWHGAORA048012, GWHGAORA024883, GWHGAORA010826, GWHGAORA017033, GWHGAORA003524, GWHGAORA014817, GWHGAORA039299, GWHGAORA049321, GWHGAORA037262, GWHGAORA030060, GWHGAORA012585, GWHGAORA025575, GWHGAORA064923, GWHGAORA004449, GWHGAORA029201, GWHGAORA022272, GWHGAORA004345, GWHGAORA007116, GWHGAORA021630,
GWHGAORA062152, GWHGAORA012969, GWHGAORA002364, GWHGAORA060707, GWHGAORA045548, GWHGAORA013521, GWHGAORA003880, GWHGAORA044384, GWHGAORA018203, GWHGAORA028199, GWHGAORA039553, GWHGAORA005870, GWHGAORA037683, GWHGAORA038829, GWHGAORA003838, GWHGAORA026249, GWHGAORA004470, GWHGAORA048604, GWHGAORA060805, GWHGAORA059194, GWHGAORA018097, GWHGAORA027371, GWHGAORA051081, GWHGAORA045173, GWHGAORA010177,
GWHGAORA057243, GWHGAORA055637, GWHGAORA031235, GWHGAORA028462, GWHGAORA059293, GWHGAORA039782, GWHGAORA036789, GWHGAORA044213, GWHGAORA060814, GWHGAORA055779, GWHGAORA026140, GWHGAORA060705, GWHGAORA019124, GWHGAORA030561, GWHGAORA021648, GWHGAORA054829, GWHGAORA059437, GWHGAORA053554, GWHGAORA010624, GWHGAORA027887, GWHGAORA054221, GWHGAORA049291, GWHGAORA028981, GWHGAORA038882, GWHGAORA026234,
GWHGAORA020786, GWHGAORA051719, GWHGAORA007131, GWHGAORA060748, GWHGAORA022124, GWHGAORA006523, GWHGAORA061313, GWHGAORA054699, GWHGAORA023045, GWHGAORA023231, GWHGAORA062415, GWHGAORA049797, GWHGAORA004649, GWHGAORA057896, GWHGAORA054851, GWHGAORA065421, GWHGAORA007417, GWHGAORA024133, GWHGAORA057900, GWHGAORA030455, GWHGAORA010838, GWHGAORA056005, GWHGAORA037168, GWHGAORA055446, GWHGAORA002178,
GWHGAORA044257, GWHGAORA020895, GWHGAORA047329, GWHGAORA014418, GWHGAORA028815, GWHGAORA055802, GWHGAORA012288, GWHGAORA057690, GWHGAORA029185, GWHGAORA003285, GWHGAORA056688, GWHGAORA064786, GWHGAORA038739, GWHGAORA038324, GWHGAORA054477, GWHGAORA037634, GWHGAORA036791, GWHGAORA004677, GWHGAORA006276, GWHGAORA025427, GWHGAORA043384, GWHGAORA045199, GWHGAORA001453, GWHGAORA059200, GWHGAORA046778,
GWHGAORA063373, GWHGAORA015496, GWHGAORA016112, GWHGAORA057352, GWHGAORA048492, GWHGAORA014427, GWHGAORA060584, GWHGAORA046713, GWHGAORA042329, GWHGAORA016562, GWHGAORA034449, GWHGAORA014733, GWHGAORA026656, GWHGAORA047654, GWHGAORA029216, GWHGAORA029199, GWHGAORA007864, GWHGAORA027967, GWHGAORA038337, GWHGAORA051421, GWHGAORA041052, GWHGAORA021632, GWHGAORA041587, GWHGAORA061824, GWHGAORA008108,
GWHGAORA060272, GWHGAORA008699, GWHGAORA037170, GWHGAORA045891, GWHGAORA034442, GWHGAORA004120, GWHGAORA013502, GWHGAORA028802, GWHGAORA054523, GWHGAORA006074, GWHGAORA011691, GWHGAORA016747, GWHGAORA025263, GWHGAORA006642, GWHGAORA007926, GWHGAORA062582, GWHGAORA017738, GWHGAORA040280, GWHGAORA059358, GWHGAORA063640, GWHGAORA004264, GWHGAORA005825, GWHGAORA019137, GWHGAORA033631, GWHGAORA029954,
GWHGAORA061837, GWHGAORA050630, GWHGAORA022350, GWHGAORA008861, GWHGAORA028221, GWHGAORA017219, GWHGAORA034807, GWHGAORA051440, GWHGAORA030552, GWHGAORA060302, GWHGAORA060623, GWHGAORA046382, GWHGAORA053487, GWHGAORA012465, GWHGAORA037178, GWHGAORA057265, GWHGAORA038298, GWHGAORA013512, GWHGAORA057537, GWHGAORA003109, GWHGAORA018895, GWHGAORA028988, GWHGAORA056525, GWHGAORA008109, GWHGAORA043470,
GWHGAORA021053, GWHGAORA021658, GWHGAORA036266, GWHGAORA059986, GWHGAORA011785, GWHGAORA007230, GWHGAORA039401, GWHGAORA015995, GWHGAORA050374, GWHGAORA063450, GWHGAORA002123, GWHGAORA032196, GWHGAORA010543, GWHGAORA062842, GWHGAORA061879, GWHGAORA049391, GWHGAORA000096, GWHGAORA015941, GWHGAORA035045, GWHGAORA004548, GWHGAORA027453, GWHGAORA028749, GWHGAORA053995, GWHGAORA047482, GWHGAORA059727,
GWHGAORA016989, GWHGAORA062715, GWHGAORA003813, GWHGAORA052394, GWHGAORA057266, GWHGAORA000152, GWHGAORA012202, GWHGAORA010817, GWHGAORA016255, GWHGAORA052353, GWHGAORA060660, GWHGAORA053779, GWHGAORA050662, GWHGAORA049627, GWHGAORA059059, GWHGAORA022750, GWHGAORA052944, GWHGAORA048413, GWHGAORA010758, GWHGAORA014469, GWHGAORA028989, GWHGAORA008943, GWHGAORA026042, GWHGAORA014764, GWHGAORA056371,
GWHGAORA045786, GWHGAORA053997, GWHGAORA006509, GWHGAORA047227, GWHGAORA055450, GWHGAORA027452, GWHGAORA014818, GWHGAORA036870, GWHGAORA025177, GWHGAORA038494, GWHGAORA034490, GWHGAORA043129, GWHGAORA037850, GWHGAORA010519, GWHGAORA003043, GWHGAORA059520, GWHGAORA035712, GWHGAORA019372, GWHGAORA039680, GWHGAORA007490, GWHGAORA025244, GWHGAORA007359, GWHGAORA026813, GWHGAORA017113, GWHGAORA007831,
GWHGAORA035961, GWHGAORA004750, GWHGAORA000132, GWHGAORA037148, GWHGAORA012586, GWHGAORA019188, GWHGAORA048576, GWHGAORA011828, GWHGAORA061079, GWHGAORA058442, GWHGAORA032984, GWHGAORA006299, GWHGAORA056378, GWHGAORA049127, GWHGAORA016050, GWHGAORA032107, GWHGAORA001972, GWHGAORA049855, GWHGAORA018372, GWHGAORA060322, GWHGAORA043159, GWHGAORA059342, GWHGAORA031097, GWHGAORA038781, GWHGAORA005515,
GWHGAORA048070, GWHGAORA039602, GWHGAORA007829, GWHGAORA045798, GWHGAORA045955, GWHGAORA049842, GWHGAORA008117, GWHGAORA016785, GWHGAORA057894, GWHGAORA027061, GWHGAORA041106, GWHGAORA056217, GWHGAORA064470, GWHGAORA061147, GWHGAORA025229, GWHGAORA038615, GWHGAORA029215, GWHGAORA028616, GWHGAORA047574, GWHGAORA036243, GWHGAORA031215, GWHGAORA049304, GWHGAORA017258, GWHGAORA052693, GWHGAORA016114,
GWHGAORA059556, GWHGAORA018909, GWHGAORA021741, GWHGAORA019181, GWHGAORA012714, GWHGAORA012232, GWHGAORA059519, GWHGAORA043163, GWHGAORA037392, GWHGAORA055897, GWHGAORA014816, GWHGAORA028201, GWHGAORA016246, GWHGAORA025120, GWHGAORA039591, GWHGAORA023662, GWHGAORA047715, GWHGAORA007375, GWHGAORA036808, GWHGAORA006713, GWHGAORA047647, GWHGAORA045837, GWHGAORA050669, GWHGAORA008245, GWHGAORA009170,
GWHGAORA024106, GWHGAORA013651, GWHGAORA008525, GWHGAORA025259, GWHGAORA002296, GWHGAORA000033, GWHGAORA064134, GWHGAORA015024, GWHGAORA026505, GWHGAORA057895, GWHGAORA023036, GWHGAORA060884, GWHGAORA049290, GWHGAORA058583, GWHGAORA057267, GWHGAORA003869, GWHGAORA027094, GWHGAORA030899, GWHGAORA047841, GWHGAORA003653, GWHGAORA023777, GWHGAORA037158, GWHGAORA035308, GWHGAORA039053, GWHGAORA038001,
GWHGAORA000062, GWHGAORA041820, GWHGAORA055979, GWHGAORA004343, GWHGAORA014770, GWHGAORA007763, GWHGAORA060425, GWHGAORA057203, GWHGAORA027761, GWHGAORA017292, GWHGAORA052642, GWHGAORA019963, GWHGAORA028868, GWHGAORA039564, GWHGAORA039864, GWHGAORA051067, GWHGAORA048742, GWHGAORA049630, GWHGAORA006375, GWHGAORA063711, GWHGAORA027964, GWHGAORA048645, GWHGAORA030000, GWHGAORA030528, GWHGAORA047648,
GWHGAORA020774, GWHGAORA016994, GWHGAORA005857, GWHGAORA009419, GWHGAORA040822, GWHGAORA001962, GWHGAORA033153, GWHGAORA045197, GWHGAORA059114, GWHGAORA049081, GWHGAORA062895, GWHGAORA016702, GWHGAORA041716, GWHGAORA059036, GWHGAORA038880, GWHGAORA022447, GWHGAORA000070, GWHGAORA053499, GWHGAORA048384, GWHGAORA002376, GWHGAORA063788, GWHGAORA055324, GWHGAORA005770, GWHGAORA008592, GWHGAORA029265,
GWHGAORA010852, GWHGAORA044170, GWHGAORA007189, GWHGAORA054449, GWHGAORA006277, GWHGAORA003335, GWHGAORA031237, GWHGAORA007305, GWHGAORA021791, GWHGAORA020224, GWHGAORA025265, GWHGAORA053834, GWHGAORA040115, GWHGAORA037344, GWHGAORA024867, GWHGAORA062088, GWHGAORA037336, GWHGAORA064691, GWHGAORA044964, GWHGAORA008041, GWHGAORA017227, GWHGAORA009051, GWHGAORA062775, GWHGAORA006448, GWHGAORA042130,
GWHGAORA013957, GWHGAORA021620, GWHGAORA032754, GWHGAORA026816, GWHGAORA020206, GWHGAORA001891, GWHGAORA047933, GWHGAORA036869, GWHGAORA051722, GWHGAORA057248, GWHGAORA001973, GWHGAORA036571, GWHGAORA060712, GWHGAORA033685, GWHGAORA012982, GWHGAORA015040, GWHGAORA038819, GWHGAORA058074, GWHGAORA040597, GWHGAORA048431, GWHGAORA033907, GWHGAORA061625, GWHGAORA027304, GWHGAORA014268, GWHGAORA020737,
GWHGAORA057957, GWHGAORA008267, GWHGAORA030689, GWHGAORA020265, GWHGAORA057754, GWHGAORA026805, GWHGAORA017051, GWHGAORA052404, GWHGAORA051764, GWHGAORA037249, GWHGAORA016670, GWHGAORA061778, GWHGAORA016062, GWHGAORA049136, GWHGAORA019907, GWHGAORA062732, GWHGAORA041249, GWHGAORA018386, GWHGAORA031673, GWHGAORA014821, GWHGAORA048549, GWHGAORA016035, GWHGAORA006434, GWHGAORA012385, GWHGAORA048666,
GWHGAORA041300, GWHGAORA007222, GWHGAORA059086, GWHGAORA012320, GWHGAORA017077, GWHGAORA056524, GWHGAORA054749, GWHGAORA006524, GWHGAORA023414, GWHGAORA007395, GWHGAORA008643, GWHGAORA040241, GWHGAORA027173, GWHGAORA022798, GWHGAORA017263, GWHGAORA061068, GWHGAORA036517, GWHGAORA005474, GWHGAORA022237, GWHGAORA061078, GWHGAORA025330, GWHGAORA014475, GWHGAORA050048, GWHGAORA033370, GWHGAORA028218,
GWHGAORA038056, GWHGAORA030617, GWHGAORA059459, GWHGAORA041102, GWHGAORA045686, GWHGAORA028105, GWHGAORA041608, GWHGAORA031473, GWHGAORA048325, GWHGAORA025196, GWHGAORA010495, GWHGAORA015605, GWHGAORA052210, GWHGAORA058951, GWHGAORA039184, GWHGAORA062891, GWHGAORA053277, GWHGAORA003257, GWHGAORA060243, GWHGAORA019174, GWHGAORA057281, GWHGAORA041940, GWHGAORA018095, GWHGAORA026414, GWHGAORA049450,
GWHGAORA045896, GWHGAORA000918, GWHGAORA003538, GWHGAORA061225, GWHGAORA011827, GWHGAORA054117, GWHGAORA057737, GWHGAORA019940, GWHGAORA015162, GWHGAORA029878, GWHGAORA052128, GWHGAORA028174, GWHGAORA031795, GWHGAORA020719, GWHGAORA043092, GWHGAORA044937, GWHGAORA030848, GWHGAORA031016, GWHGAORA035365, GWHGAORA062896, GWHGAORA001479, GWHGAORA015469, GWHGAORA060327, GWHGAORA029542, GWHGAORA040452,
GWHGAORA039275, GWHGAORA053090, GWHGAORA049841, GWHGAORA046337, GWHGAORA019934, GWHGAORA008157, GWHGAORA005717, GWHGAORA020713, GWHGAORA018139, GWHGAORA001279, GWHGAORA001307, GWHGAORA031453, GWHGAORA046312, GWHGAORA030359, GWHGAORA053050, GWHGAORA014354, GWHGAORA023650, GWHGAORA048815, GWHGAORA017030, GWHGAORA043429, GWHGAORA035901, GWHGAORA028500

Protein homeostasis > ubiquitin-proteasome system > ubiquitin-fold protein deconjugation (157):
GWHGAORA001425, GWHGAORA001845, GWHGAORA002546, GWHGAORA003537, GWHGAORA005866, GWHGAORA005948, GWHGAORA006973, GWHGAORA007052, GWHGAORA007649, GWHGAORA007705, GWHGAORA007867, GWHGAORA008888, GWHGAORA009173, GWHGAORA009214, GWHGAORA010145, GWHGAORA010154, GWHGAORA011018, GWHGAORA011660, GWHGAORA011869, GWHGAORA011938, GWHGAORA012061, GWHGAORA012097, GWHGAORA012149, GWHGAORA012157, GWHGAORA012377,
GWHGAORA013418, GWHGAORA013439, GWHGAORA013667, GWHGAORA013787, GWHGAORA014524, GWHGAORA014658, GWHGAORA015456, GWHGAORA015479, GWHGAORA015964, GWHGAORA016034, GWHGAORA016361, GWHGAORA017101, GWHGAORA018277, GWHGAORA019119, GWHGAORA019132, GWHGAORA020148, GWHGAORA020888, GWHGAORA020914, GWHGAORA021000, GWHGAORA021057, GWHGAORA021965, GWHGAORA021988, GWHGAORA022739, GWHGAORA023015, GWHGAORA023020,
GWHGAORA023066, GWHGAORA023182, GWHGAORA023592, GWHGAORA024114, GWHGAORA024686, GWHGAORA025602, GWHGAORA025728, GWHGAORA025823, GWHGAORA025851, GWHGAORA025970, GWHGAORA025999, GWHGAORA026520, GWHGAORA026578, GWHGAORA027050, GWHGAORA027479, GWHGAORA027512, GWHGAORA028711, GWHGAORA029142, GWHGAORA029255, GWHGAORA029260, GWHGAORA030553, GWHGAORA030561, GWHGAORA030981, GWHGAORA031438, GWHGAORA031665,
GWHGAORA031680, GWHGAORA032691, GWHGAORA032752, GWHGAORA032997, GWHGAORA033602, GWHGAORA033648, GWHGAORA034568, GWHGAORA034569, GWHGAORA034599, GWHGAORA034761, GWHGAORA035611, GWHGAORA035639, GWHGAORA036701, GWHGAORA036807, GWHGAORA036885, GWHGAORA037017, GWHGAORA037041, GWHGAORA037045, GWHGAORA037053, GWHGAORA037131, GWHGAORA037329, GWHGAORA037463, GWHGAORA038506, GWHGAORA041272, GWHGAORA041579,
GWHGAORA041992, GWHGAORA042363, GWHGAORA043529, GWHGAORA043645, GWHGAORA044733, GWHGAORA044972, GWHGAORA045837, GWHGAORA046717, GWHGAORA046759, GWHGAORA047902, GWHGAORA048082, GWHGAORA048180, GWHGAORA048705, GWHGAORA048774, GWHGAORA048997, GWHGAORA049852, GWHGAORA050466, GWHGAORA050472, GWHGAORA051483, GWHGAORA051492, GWHGAORA052280, GWHGAORA053334, GWHGAORA054151, GWHGAORA054170, GWHGAORA054866,
GWHGAORA054926, GWHGAORA054935, GWHGAORA055399, GWHGAORA055924, GWHGAORA057211, GWHGAORA057316, GWHGAORA058425, GWHGAORA058954, GWHGAORA059017, GWHGAORA059056, GWHGAORA059527, GWHGAORA060047, GWHGAORA060081, GWHGAORA061103, GWHGAORA061169, GWHGAORA061244, GWHGAORA061295, GWHGAORA061600, GWHGAORA061655, GWHGAORA061660, GWHGAORA061846, GWHGAORA062518, GWHGAORA063361, GWHGAORA063370, GWHGAORA063426,
GWHGAORA063532, GWHGAORA063552, GWHGAORA063569, GWHGAORA064400, GWHGAORA064560, GWHGAORA065328, GWHGAORA065332

Protein homeostasis > ubiquitin-proteasome system > membrane-associated protein degradation (76):
- GWHGAORA054510
- GWHGAORA022682
- GWHGAORA008175
- GWHGAORA026993
- GWHGAORA042256
- GWHGAORA022387
- GWHGAORA050949
- GWHGAORA038505
- GWHGAORA007062
- GWHGAORA029381
- GWHGAORA028214
- GWHGAORA062757
- GWHGAORA036422
- GWHGAORA052966
- GWHGAORA048720
- GWHGAORA028081
- GWHGAORA016485
- GWHGAORA062110
- GWHGAORA015212
- GWHGAORA057093
- GWHGAORA024150
- GWHGAORA038492
- GWHGAORA005211
- GWHGAORA015184
- GWHGAORA006074
- GWHGAORA054293
- GWHGAORA064809
- GWHGAORA026108
- GWHGAORA050215
- GWHGAORA061225
- GWHGAORA004202
- GWHGAORA026260
- GWHGAORA039146
- GWHGAORA063002
- GWHGAORA041355
- GWHGAORA015578
- GWHGAORA061928
- GWHGAORA062205
- GWHGAORA012149
- GWHGAORA055355
- GWHGAORA045395
- GWHGAORA003536
- GWHGAORA009850
- GWHGAORA007036
- GWHGAORA021767
- GWHGAORA020600
- GWHGAORA056379
- GWHGAORA058573
- GWHGAORA062589
- GWHGAORA031016
- GWHGAORA052417
- GWHGAORA027968
- GWHGAORA054472
- GWHGAORA009862
- GWHGAORA002148
- GWHGAORA006406
- GWHGAORA040321
- GWHGAORA021915
- GWHGAORA057153
- GWHGAORA040374
- GWHGAORA029330
- GWHGAORA021526
- GWHGAORA059591
- GWHGAORA003232
- GWHGAORA003522
- GWHGAORA038185
- GWHGAORA037131
- GWHGAORA019437
- GWHGAORA022514
- GWHGAORA012157
- GWHGAORA021751
- GWHGAORA046441
- GWHGAORA049420
- GWHGAORA015594
- GWHGAORA002236
- GWHGAORA064180

Protein homeostasis > ubiquitin-proteasome system > 26S proteasome (128):
- GWHGAORA007380
- GWHGAORA028665
- GWHGAORA045213
- GWHGAORA062108
- GWHGAORA024596
- GWHGAORA006701
- GWHGAORA003000
- GWHGAORA012234
- GWHGAORA005774
- GWHGAORA004108
- GWHGAORA037964
- GWHGAORA051355
- GWHGAORA022516
- GWHGAORA031222
- GWHGAORA027736
- GWHGAORA004206
- GWHGAORA061221
- GWHGAORA050718
- GWHGAORA052785
- GWHGAORA061051
- GWHGAORA056199
- GWHGAORA041890
- GWHGAORA039076
- GWHGAORA012086
- GWHGAORA029787
- GWHGAORA058755
- GWHGAORA030601
- GWHGAORA001351
- GWHGAORA026904
- GWHGAORA016995
- GWHGAORA034750
- GWHGAORA063065
- GWHGAORA007575
- GWHGAORA015793
- GWHGAORA017202
- GWHGAORA065334
- GWHGAORA007563
- GWHGAORA043370
- GWHGAORA014526
- GWHGAORA033067
- GWHGAORA050041
- GWHGAORA028358
- GWHGAORA050226
- GWHGAORA012241
- GWHGAORA055660
- GWHGAORA015765
- GWHGAORA058249
- GWHGAORA055273
- GWHGAORA062915
- GWHGAORA024290
- GWHGAORA021518
- GWHGAORA056948
- GWHGAORA017457
- GWHGAORA012689
- GWHGAORA053563
- GWHGAORA029464
- GWHGAORA029616
- GWHGAORA053740
- GWHGAORA045212
- GWHGAORA021500
- GWHGAORA063011
- GWHGAORA019867
- GWHGAORA037260
- GWHGAORA036131
- GWHGAORA059946
- GWHGAORA028326
- GWHGAORA064708
- GWHGAORA064848
- GWHGAORA007638
- GWHGAORA052655
- GWHGAORA019838
- GWHGAORA048245
- GWHGAORA022840
- GWHGAORA037961
- GWHGAORA053421
- GWHGAORA006690
- GWHGAORA045790
- GWHGAORA028521
- GWHGAORA025644
- GWHGAORA062182
- GWHGAORA048191
- GWHGAORA023696
- GWHGAORA007404
- GWHGAORA050227
- GWHGAORA019286
- GWHGAORA037341
- GWHGAORA029548
- GWHGAORA015599
- GWHGAORA037065
- GWHGAORA053278
- GWHGAORA017304
- GWHGAORA012227
- GWHGAORA020588
- GWHGAORA051655
- GWHGAORA012105
- GWHGAORA020840
- GWHGAORA021593
- GWHGAORA061785
- GWHGAORA015305
- GWHGAORA058578
- GWHGAORA021606
- GWHGAORA025541
- GWHGAORA018962
- GWHGAORA048402
- GWHGAORA048427
- GWHGAORA030610
- GWHGAORA058207
- GWHGAORA050697
- GWHGAORA062904
- GWHGAORA056898
- GWHGAORA063030
- GWHGAORA059708
- GWHGAORA037253
- GWHGAORA039150
- GWHGAORA053585
- GWHGAORA025374
- GWHGAORA058321
- GWHGAORA017150
- GWHGAORA057135
- GWHGAORA053710
- GWHGAORA049071
- GWHGAORA060823
- GWHGAORA059183
- GWHGAORA045802
- GWHGAORA026456
- GWHGAORA058789
- GWHGAORA034759
- GWHGAORA029344
